EMBL GEMs Microbacterium pygmaeum DSM 23142: Murein Recycling
Organism: Microbacterium pygmaeum DSM 23142
3 reactions and 3 genes.
The model file names no subsystems; reactions are grouped by the subsystem or pathway that their identifiers have in BiGG, VMH, KEGG or MetaCyc, so a group may be only a fragment of its pathway.

- H2O + Two disacharide linked murein units, tripeptide crosslinked tripeptide (A2pm->A2pm) (middle of chain) => Two linked disacharide tripeptide murein units (uncrosslinked, middle of chain) in the periplasm. Murein L,D-endopeptidase (murein3px3p) (periplasm), encoded by WP_091485186.1 or WP_091487242.1 or WP_091488110.1.
- Two linked disacharide tripeptide murein units (uncrosslinked, middle of chain) => 2 N-Acetyl-D-glucosamine(anhydrous)N-Acetylmuramyl-tripeptide in the periplasm. Murein lytic transglycosylase (murein3p3p) (periplasm), no gene assigned.
- N-Acetyl-D-glucosamine(anhydrous)N-Acetylmuramyl-tripeptide + H2O => L-alanine-D-glutamate-meso-2,6-diaminoheptanedioate + N-Acetyl-D-glucosamine(anhydrous)N-Acetylmuramic acid in the periplasm. N-Acetyl-D-glucosamine(anhydrous)N-Acetylmuramyl-tripeptide amidase (periplasm), no gene assigned.

Genes: WP_091485186.1, WP_091487242.1, WP_091488110.1